Protein modification > phosphorylation > protein serine/threonine phosphatase superfamily > PPM/PP2C Mn/Mg-dependent phosphatase families > clade F phosphatase
Trochodendron aralioides, MapMan bin assignment (PLAZA 5.0)

Identifier: 18.4.25.2.6
Parent bin: Protein modification > phosphorylation > protein serine/threonine phosphatase superfamily > PPM/PP2C Mn/Mg-dependent phosphatase families

Genes assigned to this bin (14):
TAR628G0221 TAR381G0081 TAR627G0250 TAR376G0950 TAR625G0097 TAR381G0164 TAR629G0619 TAR375G0127 TAR383G0587 TAR374G0235 TAR383G0147 TAR627G1101 TAR383G1075 TAR636G2129
